EMBL GEMs Chryseobacterium formosense LMG 24722: Membrane Lipid Metabolism
Organism: Chryseobacterium formosense LMG 24722
45 reactions and 25 genes.
The model file names no subsystems; reactions are grouped by the subsystem or pathway that their identifiers have in BiGG, VMH, KEGG or MetaCyc, so a group may be only a fragment of its pathway.

reaction | equation | compartment | EC | gene rule | PMID
ACACT5r: Acetyl-CoA C-acyltransferase (decanoyl-CoA) (r) | 3-Oxododecanoyl-CoA + CoA -> Acetyl-CoA + Decanoyl-CoA (n-C10:0CoA) | cytosol | 2.3.1.9 | WP_034676408.1 or WP_034677841.1 | -
ACACT1r: Acetyl-CoA C-acetyltransferase | 2 Acetyl-CoA <-> Acetoacetyl-CoA + CoA | cytosol | 2.3.1.9 | WP_034675913.1 or WP_034676408.1 or WP_034677841.1 or WP_034679212.1 | -
HACD1: 3-hydroxyacyl-CoA dehydrogenase (acetoacetyl-CoA) | Acetoacetyl-CoA + H+ + NADH <-> (S)-3-Hydroxybutanoyl-CoA + NAD+ | cytosol | 1.1.1.35 | WP_034678615.1 | -
ECOAH1: 3-hydroxyacyl-CoA dehydratase (3-hydroxybutanoyl-CoA) | (S)-3-Hydroxybutanoyl-CoA <-> Crotonoyl-CoA + H2O | cytosol | 4.2.1.55 | WP_034672655.1 | -
ACOAD1f: Acyl-CoA dehydrogenase (butanoyl-CoA) | Butanoyl-CoA + FAD <-> Crotonoyl-CoA + FADH2 | cytosol | 1.3.99.3 | WP_034678751.1 | -
KAT1: 3-ketoacyl-CoA thiolase | Acetoacetyl-CoA + CoA -> 2 Acetyl-CoA | cytosol | 2.3.1.9 | WP_034677841.1 | -
ACACT2r: Acetyl-CoA C-acyltransferase (butanoyl-CoA) (r) | Acetyl-CoA + Butanoyl-CoA <-> 3-Oxohexanoyl-CoA + CoA | cytosol | 2.3.1.9 | WP_034676408.1 or WP_034677841.1 | -
HACD2: 3-hydroxyacyl-CoA dehydrogenase (3-oxohexanoyl-CoA) | 3-Oxohexanoyl-CoA + H+ + NADH <-> (S)-3-Hydroxyhexanoyl-CoA + NAD+ | cytosol | 1.1.1.35 | WP_034676404.1 or WP_034678615.1 | -
ECOAH2: 3-hydroxyacyl-CoA dehydratase (3-hydroxyhexanoyl-CoA) | (S)-3-Hydroxyhexanoyl-CoA <-> H2O + Trans-Hex-2-enoyl-CoA | cytosol | 4.2.1.74 | WP_034672655.1 | -
ACOAD2f: Acyl-CoA dehydrogenase (hexanoyl-CoA) | FAD + Hexanoyl-CoA (n-C6:0CoA) <-> FADH2 + Trans-Hex-2-enoyl-CoA | cytosol | 1.3.99.3 | WP_034678751.1 | -
ACACT3r: Acetyl-CoA C-acyltransferase (hexanoyl-CoA) (r) | Acetyl-CoA + Hexanoyl-CoA (n-C6:0CoA) <-> 3-Oxooctanoyl-CoA + CoA | cytosol | 2.3.1.9 | WP_034676408.1 or WP_034677841.1 | -
HACD3: 3-hydroxyacyl-CoA dehydrogenase (3-oxooctanoyl-CoA) | 3-Oxooctanoyl-CoA + H+ + NADH <-> (S)-3-Hydroxyoctanoyl-CoA + NAD+ | cytosol | 1.1.1.35 | WP_034676404.1 or WP_034678615.1 | -
ECOAH3: 3-hydroxyacyl-CoA dehydratase (3-hydroxyoctanoyl-CoA) | (S)-3-Hydroxyoctanoyl-CoA <-> H2O + Trans-Oct-2-enoyl-CoA | cytosol | 4.2.1.74 | WP_034672655.1 | -
ACOAD3f: Acyl-CoA dehydrogenase (octanoyl-CoA) | FAD + Octanoyl-CoA (n-C8:0CoA) <-> FADH2 + Trans-Oct-2-enoyl-CoA | cytosol | 1.3.99.3 | WP_034678751.1 | -
ACACT4r: Acetyl-CoA C-acyltransferase (octanoyl-CoA) (r) | Acetyl-CoA + Octanoyl-CoA (n-C8:0CoA) <-> 3-Oxodecanoyl-CoA + CoA | cytosol | 2.3.1.9 | WP_034676408.1 or WP_034677841.1 | -
HACD4: 3-hydroxyacyl-CoA dehydrogenase (3-oxodecanoyl-CoA) | 3-Oxodecanoyl-CoA + H+ + NADH <-> (S)-3-Hydroxydecanoyl-CoA + NAD+ | cytosol | 1.1.1.35 | WP_034676404.1 or WP_034678615.1 | -
ECOAH4: 3-hydroxyacyl-CoA dehydratase (3-hydroxydecanoyl-CoA) | (S)-3-Hydroxydecanoyl-CoA <-> Trans-Dec-2-enoyl-CoA + H2O | cytosol | 4.2.1.74 | WP_034672655.1 | -
ACOAD4f: Acyl-CoA dehydrogenase (decanoyl-CoA) | Decanoyl-CoA (n-C10:0CoA) + FAD <-> Trans-Dec-2-enoyl-CoA + FADH2 | cytosol | 1.3.99.3 | WP_034678751.1 | -
ACACT6r: Acetyl-CoA C-acyltransferase (dodecanoyl-CoA) (r) | Acetyl-CoA + Dodecanoyl-CoA (n-C12:0CoA) <-> 3-Oxotetradecanoyl-CoA + CoA | cytosol | 2.3.1.9 | WP_034676408.1 or WP_034677841.1 | -
HACD6: 3-hydroxyacyl-CoA dehydrogenase (3-oxotetradecanoyl-CoA) | 3-Oxotetradecanoyl-CoA + H+ + NADH <-> (S)-3-Hydroxytetradecanoyl-CoA + NAD+ | cytosol | 1.1.1.35 | WP_034676404.1 or WP_034678615.1 | -
ECOAH6: 3-hydroxyacyl-CoA dehydratase (3-hydroxytetradecanoyl-CoA) | (S)-3-Hydroxytetradecanoyl-CoA <-> H2O + Trans-Tetradec-2-enoyl-CoA | cytosol | 4.2.1.74 | WP_034672655.1 | -
ACOAD6f: Acyl-CoA dehydrogenase (tetradecanoyl-CoA) | FAD + Tetradecanoyl-CoA (n-C14:0CoA) <-> FADH2 + Trans-Tetradec-2-enoyl-CoA | cytosol | 1.3.99.3 | WP_034678751.1 | -
CTECOAI6: 3-cis-2-trans-enoyl-CoA isomerase | Tetradecenoyl-CoA (n-C14:1CoA) <-> Trans-Tetradec-2-enoyl-CoA | cytosol | 5.3.3.8 | WP_034672655.1 | -
ACACT7r: Acetyl-CoA C-acyltransferase (tetradecanoyl-CoA) (r) | Acetyl-CoA + Tetradecanoyl-CoA (n-C14:0CoA) <-> 3-Oxohexadecanoyl-CoA + CoA | cytosol | 2.3.1.9 | WP_034676408.1 or WP_034677841.1 | -
HACD7: 3-hydroxyacyl-CoA dehydrogenase (3-oxohexadecanoyl-CoA) | 3-Oxohexadecanoyl-CoA + H+ + NADH <-> (S)-3-Hydroxyhexadecanoyl-CoA + NAD+ | cytosol | 1.1.1.35 | WP_034676404.1 or WP_034678615.1 | -
ECOAH7: 3-hydroxyacyl-CoA dehydratase (3-hydroxyhexadecanoyl-CoA) | (S)-3-Hydroxyhexadecanoyl-CoA <-> H2O + Trans-Hexadec-2-enoyl-CoA | cytosol | 4.2.1.74 | WP_034672655.1 | -
ACOAD7f: Acyl-CoA dehydrogenase (hexadecanoyl-CoA) | FAD + Palmitoyl-CoA (n-C16:0CoA) <-> FADH2 + Trans-Hexadec-2-enoyl-CoA | cytosol | 1.3.99.3 | WP_034678751.1 | -
CTECOAI7: 3-cis-2-trans-enoyl-CoA isomerase | Hexadecenoyl-CoA (n-C16:1CoA) <-> Trans-Hexadec-2-enoyl-CoA | cytosol | 5.3.3.8 | WP_034672655.1 | -
ACACT8r: Acetyl-CoA acyltransferase (hexadecanoyl-CoA), (r) | 3-Oxooctadecanoyl-CoA + CoA <-> Acetyl-CoA + Palmitoyl-CoA (n-C16:0CoA) | cytosol | - | WP_034677841.1 | -
ACCOAC: Acetyl-CoA carboxylase | Acetyl-CoA + ATP + Bicarbonate -> ADP + H+ + Malonyl-CoA + Phosphate | cytosol | 6.4.1.2 | WP_034672740.1 and WP_034678969.1 and WP_034678986.1 and WP_034678988.1 | -
MCOATA: Malonyl-CoA-ACP transacylase | Acyl carrier protein + Malonyl-CoA <-> CoA + Malonyl-[acyl-carrier protein] | cytosol | 2.3.1.86 | WP_034677953.1 or (WP_002976354.1 and WP_034677953.1) | -
KAS14: Beta-ketoacyl-ACP synthase | Acetyl-ACP + H+ + Malonyl-[acyl-carrier protein] -> Acyl carrier protein + Acetoacetyl-ACP + CO2 | cytosol | 2.3.1.86 | WP_034672563.1 or WP_034672595.1 or WP_034672611.1 or WP_034679121.1 or WP_034679693.1 or (WP_034677839.1 and WP_034678371.1) | -
ACOATA: Acetyl-CoA ACP transacylase | Acyl carrier protein + Acetyl-CoA <-> Acetyl-ACP + CoA | cytosol | 2.3.1.86 | WP_034672595.1 or WP_034672611.1 or WP_034678371.1 or WP_034679121.1 or WP_034679693.1 or (WP_002976354.1 and WP_034679693.1) | -
KAS15: Beta-ketoacyl-ACP synthase (2) | Acetyl-CoA + H+ + Malonyl-[acyl-carrier protein] -> Acetoacetyl-ACP + CO2 + CoA | cytosol | 2.3.1.180 | WP_034672563.1 or WP_034672595.1 or WP_034679121.1 or WP_034679693.1 or (WP_034677839.1 and WP_034678371.1) | -
KAS16: 3-hydroxy-myristoyl-ACP synthesis | Dodecanoyl-ACP (n-C12:0ACP) + 2 H+ + Malonyl-[acyl-carrier protein] + NADPH -> (R)-3-Hydroxytetradecanoyl-[acyl-carrier protein] + Acyl carrier protein + CO2 + NADP+ | cytosol | - | (WP_034672611.1 and WP_034672871.1) or (WP_034672871.1 and WP_034679121.1) or (WP_034672871.1 and WP_034677839.1 and WP_034678371.1) or (WP_034674178.1 and WP_034677839.1 and WP_034678371.1) or (WP_034676198.1 and WP_034677839.1 and WP_034678371.1) | -
MACPD: Malonyl-ACP decarboxylase | H+ + Malonyl-[acyl-carrier protein] -> Acetyl-ACP + CO2 | cytosol | 4.1.1.87 | WP_034672595.1 or WP_034672611.1 or WP_034677839.1 or WP_034679121.1 or WP_034679693.1 | -
ACOAD5f: Acyl-CoA dehydrogenase (dodecanoyl-CoA) | Dodecanoyl-CoA (n-C12:0CoA) + FAD -> Trans-Dodec-2-enoyl-CoA + FADH2 | cytosol | 1.3.99.3 | WP_034678751.1 | -
ECOAH5: 3-hydroxyacyl-CoA dehydratase (3-hydroxydodecanoyl-CoA) | (S)-3-Hydroxydodecanoyl-CoA <-> Trans-Dodec-2-enoyl-CoA + H2O | cytosol | 4.2.1.74 | WP_034672655.1 | -
ACOAD8f: Acyl-CoA dehydrogenase (octadecanoyl-CoA) | FAD + Stearoyl-CoA (n-C18:0CoA) <-> FADH2 + Trans-Octadec-2-enoyl-CoA | cytosol | - | WP_034678751.1 | -
CTECOAI8: 3-cis-2-trans-enoyl-CoA isomerase | Octadecenoyl-CoA (n-C18:1CoA) <-> Trans-Octadec-2-enoyl-CoA | cytosol | 5.3.3.8 | WP_034672655.1 | -
ECOAH8: 3-hydroxyacyl-CoA dehydratase (3-hydroxyoctadecanoyl-CoA) | (S)-3-Hydroxyoctadecanoyl-CoA <-> H2O + Trans-Octadec-2-enoyl-CoA | cytosol | 4.2.1.134 | WP_034672655.1 | -
HACD5: 3-hydroxyacyl-CoA dehydrogenase (3-oxododecanoyl-CoA) | 3-Oxododecanoyl-CoA + H+ + NADH <-> (S)-3-Hydroxydodecanoyl-CoA + NAD+ | cytosol | 1.1.1.35 | WP_034676404.1 or WP_034678615.1 | -
HACD8: 3-hydroxyacyl-CoA dehydrogenase (3-oxooctadecanoyl-CoA), peroxisomal | 3-Oxooctadecanoyl-CoA + H+ + NADH <-> (S)-3-Hydroxyoctadecanoyl-CoA + NAD+ | cytosol | 1.1.1.35 | WP_034678615.1 | -
CDAPPA_EC: CDP-Diacylglycerol pyrophostatase (Ecoli) | H2O + 0.02 CDPdiacylglycerol (E coli) -> CMP + 2 H+ + 0.02 Phosphatidate (E.coli) | cytosol | - | - | -
DASYN_EC: CDP-Diacylglycerol synthetase (Ecoli) | CTP + H+ + 0.02 Phosphatidate (E.coli) <-> Diphosphate + 0.02 CDPdiacylglycerol (E coli) | cytosol | - | WP_034677863.1 | -

Genes: WP_034675913.1, WP_034676408.1, WP_034677841.1, WP_034679212.1, WP_034672740.1, WP_034678969.1, WP_034678986.1, WP_034678988.1, WP_034678751.1, WP_034672595.1, WP_034672611.1, WP_034678371.1, WP_034679121.1, WP_034679693.1, WP_002976354.1, WP_034672655.1, WP_034677863.1, WP_034678615.1, WP_034676404.1, WP_034672563.1, WP_034677839.1, WP_034672871.1, WP_034674178.1, WP_034676198.1, WP_034677953.1